Fatty acid biosynthesis in Mikania micrantha

Class: Lipid metabolism. Proteins placed by automatic annotation (unreviewed entries).

Member: beta-ketoacyl-[acyl-carrier-protein] synthase III (EC 2.3.1.180). Genes: E3N88_25365 (A0A5N6N503)
  malonyl-[ACP] + acetyl-CoA + H(+) = 3-oxobutanoyl-[ACP] + CO2 + CoA [RHEA:12080]
Member: 3-oxoacyl-[acyl-carrier-protein] reductase (EC 1.1.1.100). Genes: E3N88_31165 (A0A5N6MNL9)
  a (3R)-hydroxyacyl-[ACP] + NADP(+) = a 3-oxoacyl-[ACP] + NADPH + H(+) [RHEA:17397]
Member: very-long-chain 3-oxoacyl-CoA synthase (EC 2.3.1.199). Genes: E3N88_45273 (A0A5N6LAA7), E3N88_44844 (A0A5N6LAV7), E3N88_45491 (A0A5N6LBB0), E3N88_43010 (A0A5N6LG39), E3N88_42121 (A0A5N6LIQ8), E3N88_41111 (A0A5N6LPM7), E3N88_36067 (A0A5N6M2U5), E3N88_36479 (A0A5N6M3W4), E3N88_36911 (A0A5N6M5L7), E3N88_33813 (A0A5N6MCW7), E3N88_30022 (A0A5N6MLD6), E3N88_26720 (A0A5N6MUL2), E3N88_27708 (A0A5N6MYJ1), E3N88_24685 (A0A5N6N343), E3N88_25219 (A0A5N6N6Z5), E3N88_26388 (A0A5N6N7E2), E3N88_20472 (A0A5N6NI98), E3N88_19718 (A0A5N6NP01), E3N88_13465 (A0A5N6PBC0), E3N88_07737 (A0A5N6PEL9), E3N88_08906 (A0A5N6PHJ9), E3N88_03927 (A0A5N6PSX2), E3N88_05016 (A0A5N6PY77), E3N88_02961 (A0A5N6Q591), E3N88_02144 (A0A5N6Q594)
  a very-long-chain acyl-CoA + malonyl-CoA + H(+) = a very-long-chain 3-oxoacyl-CoA + CO2 + CoA [RHEA:32727]
Member: very-long-chain (3R)-3-hydroxyacyl-CoA dehydratase (EC 4.2.1.134). Genes: E3N88_17535 (A0A5N6NTI4), E3N88_01730 (A0A5N6Q1S3), E3N88_02298 (A0A5N6Q3L4)
  a very-long-chain (3R)-3-hydroxyacyl-CoA = a very-long-chain (2E)-enoyl-CoA + H2O [RHEA:45812]
Other members. Genes: E3N88_43062 (A0A5N6LFX4), E3N88_39347 (A0A5N6LWR0), E3N88_30433 (A0A5N6MMI6), E3N88_20969 (A0A5N6NII0), E3N88_10577 (A0A5N6PDW2)
